Organism: Bacillus gaemokensis. Proteins placed by automatic annotation (unreviewed entries).

Sub-pathway: (S)-malate from isocitrate
Step 2 of 2: malate synthase (EC 2.3.3.9). Genes: BAGA_21575 (A0A073KEI7)
  glyoxylate + acetyl-CoA + H2O = (S)-malate + CoA + H(+) [RHEA:18181]

Pathway: glyoxylate cycle (carbohydrate metabolism) in Bacillus gaemokensis.
